Glycine biosynthesis in Fibrisoma montanum

Class: Amino-acid biosynthesis. Proteins placed by automatic annotation (unreviewed entries).

Sub-pathway: glycine from L-serine
Step 1 of 1: glycine hydroxymethyltransferase (EC 2.1.2.1). Genes: glyA (DYU11_03855, A0A418MJ58)
  (6R)-5,10-methylene-5,6,7,8-tetrahydrofolate + glycine + H2O = (6S)-5,6,7,8-tetrahydrofolate + L-serine [RHEA:15481]
